Organism: Roseibium aggregatum. Proteins placed by automatic annotation (unreviewed entries).

Member: anhydro-N-acetylmuramic acid kinase (EC 2.7.1.170). Genes: anmK (LAL4801_03157, A0A0M6Y6S6)
  1,6-anhydro-N-acetyl-beta-muramate + ATP + H2O = N-acetyl-D-muramate 6-phosphate + ADP + H(+) [RHEA:24952]

Pathway: 1,6-anhydro-N-acetylmuramate degradation (amino-sugar metabolism) in Roseibium aggregatum.
